MapMan bin: Vesicle trafficking > exocytic trafficking > Exocyst complex > component SEC15
Species: Carica papaya
Database: MapMan bin assignment (PLAZA 5.0)
Identifier: 22.5.1.7
Parent bin: Vesicle trafficking > exocytic trafficking > Exocyst complex

Genes assigned to this bin (2):
- Cpa.g.sc92.66
- Cpa.g.sc151.13
